# Xylene degradation - Demequina capsici
KEGG pathway dcp00622
Organism: Demequina capsici (Prokaryotes > Bacteria > Actinomycetota > Demequina)
Derived from the reference map by orthology, which does not show that the pathway is active here.
Class: Metabolism > Xenobiotics biodegradation and metabolism

[Reactions]
  p-Tolualdehyde => Toluate. p-Tolualdehyde + NADP+ + H2O <=> Toluate + NADPH + H+ (R05289, EC 1.2.1.28). Catalysed by benzaldehyde dehydrogenase (NAD): RN607_13745.
  2-Methylbenzaldehyde => o-Toluate. 2-Methylbenzaldehyde + NADP+ + H2O <=> o-Toluate + NADPH + H+ (R05663, EC 1.2.1.28). Catalysed by benzaldehyde dehydrogenase (NAD): RN607_13745.
  3-Methylbenzaldehyde => m-Methylbenzoate. 3-Methylbenzaldehyde + NADP+ + H2O <=> m-Methylbenzoate + NADPH + H+ (R05664, EC 1.2.1.28). Catalysed by benzaldehyde dehydrogenase (NAD): RN607_13745.
  4-Methylcatechol => 2-Hydroxy-5-methyl-cis,cis-muconic semialdehyde. 4-Methylcatechol + Oxygen <=> 2-Hydroxy-5-methyl-cis,cis-muconic semialdehyde (R05295, EC 1.13.11.2). Catalysed by catechol 2,3-dioxygenase: RN607_05530; catechol 2,3-dioxygenase: RN607_03740.
  2,3-Dihydroxytoluene => 2-Hydroxy-6-keto-2,4-heptadienoate. 2,3-Dihydroxytoluene + Oxygen <=> 2-Hydroxy-6-keto-2,4-heptadienoate (R04089, EC 1.13.11.2). Catalysed by catechol 2,3-dioxygenase: RN607_05530; catechol 2,3-dioxygenase: RN607_03740.
